D-ribose degradation in Deinobacterium chartae

Class: Carbohydrate metabolism. Proteins placed by automatic annotation (unreviewed entries).

Sub-pathway: D-ribose 5-phosphate from beta-D-ribopyranose
Step 2 of 2: ribokinase (EC 2.7.1.15). Genes: rbsK (HNR42_003348, A0A841I5Z9)
  D-ribose + ATP = D-ribose 5-phosphate + ADP + H(+) [RHEA:13697]
